# Lysine biosynthesis - Spirochaeta africana
KEGG pathway sfc00300
Organism: Spirochaeta africana (Prokaryotes > Bacteria > Spirochaetota > Spirochaeta)
The steps and any description are KEGG's general ones. This genome's genes are matched to them by orthology.
Class: Metabolism > Amino acid metabolism

Lysine biosynthesis, DAP aminotransferase pathway, aspartate => lysine (module M00527, partly present)
1. L-Aspartate => 4-Phospho-L-aspartate. ATP + L-Aspartate <=> ADP + 4-Phospho-L-aspartate (R00480, EC 2.7.2.4). Catalysed by aspartate kinase: Spiaf_0594; bifunctional aspartokinase / homoserine dehydrogenase 1: Spiaf_2764.
2. 4-Phospho-L-aspartate => L-Aspartate 4-semialdehyde. L-Aspartate 4-semialdehyde + Orthophosphate + NADP+ <=> 4-Phospho-L-aspartate + NADPH + H+ (R02291, EC 1.2.1.11). Catalysed by aspartate-semialdehyde dehydrogenase: Spiaf_0595.
3. L-Aspartate 4-semialdehyde => (2S,4S)-4-Hydroxy-2,3,4,5-tetrahydrodipicolinate. L-Aspartate 4-semialdehyde + Pyruvate <=> (2S,4S)-4-Hydroxy-2,3,4,5-tetrahydrodipicolinate + H2O (R10147, EC 4.3.3.7). Catalysed by 4-hydroxy-tetrahydrodipicolinate synthase: Spiaf_2205.
4. (2S,4S)-4-Hydroxy-2,3,4,5-tetrahydrodipicolinate => 2,3,4,5-Tetrahydrodipicolinate. 2,3,4,5-Tetrahydrodipicolinate + NAD+ + H2O <=> (2S,4S)-4-Hydroxy-2,3,4,5-tetrahydrodipicolinate + NADH + H+ (R04198, EC 1.17.1.8). Catalysed by 4-hydroxy-tetrahydrodipicolinate reductase: Spiaf_2204. Alternatively: 2,3,4,5-Tetrahydrodipicolinate + NADP+ + H2O <=> (2S,4S)-4-Hydroxy-2,3,4,5-tetrahydrodipicolinate + NADPH + H+ (R04199, EC 1.17.1.8). Catalysed by 4-hydroxy-tetrahydrodipicolinate reductase: Spiaf_2204.
5. 2,3,4,5-Tetrahydrodipicolinate <=> LL-2,6-Diaminoheptanedioate. LL-2,6-Diaminoheptanedioate + 2-Oxoglutarate <=> 2,3,4,5-Tetrahydrodipicolinate + L-Glutamate + H2O (R07613, EC 2.6.1.83). Catalysed by LL-diaminopimelate aminotransferase: Spiaf_1724.
6. LL-2,6-Diaminoheptanedioate <=> meso-2,6-Diaminoheptanedioate. Reaction R02735. No gene is listed for this step.
7. meso-2,6-Diaminoheptanedioate => L-Lysine. meso-2,6-Diaminoheptanedioate <=> L-Lysine + CO2 (R00451, EC 4.1.1.20). Catalysed by diaminopimelate decarboxylase: Spiaf_0086.

Further reactions
  2-Oxoadipate <=> L-2-Aminoadipate. L-2-Aminoadipate + 2-Oxoglutarate <=> 2-Oxoadipate + L-Glutamate (R01939, EC 2.6.1.39). Catalysed by 2-aminoadipate transaminase: Spiaf_2242.
  N-Succinyl-2-L-amino-6-oxoheptanedioate <=> N-Succinyl-LL-2,6-diaminoheptanedioate. N-Succinyl-LL-2,6-diaminoheptanedioate + 2-Oxoglutarate <=> N-Succinyl-2-L-amino-6-oxoheptanedioate + L-Glutamate (R04475, EC 2.6.1.17). Catalysed by acetylornithine/N-succinyldiaminopimelate aminotransferase: Spiaf_0192.
  meso-2,6-Diaminoheptanedioate => UDP-N-acetylmuramoyl-L-alanyl-gamma-D-glutamyl-meso-2,6-diaminopimelate. ATP + UDP-N-acetylmuramoyl-L-alanyl-D-glutamate + meso-2,6-Diaminoheptanedioate <=> ADP + Orthophosphate + UDP-N-acetylmuramoyl-L-alanyl-gamma-D-glutamyl-meso-2,6-diaminopimelate (R02788, EC 6.3.2.13). Catalysed by UDP-N-acetylmuramoyl-L-alanyl-D-glutamate--2,6-diaminopimelate ligase: Spiaf_1715.
  UDP-N-acetylmuramoyl-L-alanyl-gamma-D-glutamyl-meso-2,6-diaminopimelate => UDP-N-acetylmuramoyl-L-alanyl-D-glutamyl-6-carboxy-L-lysyl-D-alanyl-D-alanine. ATP + UDP-N-acetylmuramoyl-L-alanyl-gamma-D-glutamyl-meso-2,6-diaminopimelate + D-Alanyl-D-alanine <=> ADP + Orthophosphate + UDP-N-acetylmuramoyl-L-alanyl-D-glutamyl-6-carboxy-L-lysyl-D-alanyl-D-alanine (R04617, EC 6.3.2.10). Catalysed by UDP-N-acetylmuramoyl-tripeptide--D-alanyl-D-alanine ligase: Spiaf_2121.
  L-Homoserine <=> L-Aspartate 4-semialdehyde. L-Homoserine + NAD+ <=> L-Aspartate 4-semialdehyde + NADH + H+ (R01773, EC 1.1.1.3). Catalysed by homoserine dehydrogenase: Spiaf_2465; bifunctional aspartokinase / homoserine dehydrogenase 1: Spiaf_2764.
  L-Homoserine <=> L-Aspartate 4-semialdehyde. L-Homoserine + NADP+ <=> L-Aspartate 4-semialdehyde + NADPH + H+ (R01775, EC 1.1.1.3). Catalysed by homoserine dehydrogenase: Spiaf_2465; bifunctional aspartokinase / homoserine dehydrogenase 1: Spiaf_2764.
